L-valine biosynthesis in Kangsaoukella pontilimi

Class: Amino-acid biosynthesis. Proteins placed by automatic annotation (unreviewed entries).

Sub-pathway: L-valine from pyruvate
Step 1 of 4: acetolactate synthase (EC 2.2.1.6). Genes: GQ651_03780 (A0A7C9MUK5), ilvN (GQ651_03775, A0A7C9NCV0)
  2 pyruvate + H(+) = (2S)-2-acetolactate + CO2 [RHEA:25249]
Step 2 of 4: ketol-acid reductoisomerase (NADP(+)) (EC 1.1.1.86); ketol-acid reductoisomerase [NAD(P)(+)] (EC 1.1.1.383). Genes: ilvC (GQ651_02460, A0A7C9J1B1)
  (2R)-2,3-dihydroxy-3-methylbutanoate + NADP(+) = (2S)-2-acetolactate + NADPH + H(+) [RHEA:22068]
  (2R,3R)-2,3-dihydroxy-3-methylpentanoate + NADP(+) = (S)-2-ethyl-2-hydroxy-3-oxobutanoate + NADPH + H(+) [RHEA:13493]
Step 3 of 4: dihydroxy-acid dehydratase (EC 4.2.1.9). Genes: ilvD (GQ651_01520, A0A7C9MPI6)
  (2R,3R)-2,3-dihydroxy-3-methylpentanoate = (S)-3-methyl-2-oxopentanoate + H2O [RHEA:27694]
  (2R)-2,3-dihydroxy-3-methylbutanoate = 3-methyl-2-oxobutanoate + H2O [RHEA:24809]
Step 4 of 4: branched-chain-amino-acid transaminase (EC 2.6.1.42). Genes: ilvE (GQ651_10955, A0A7C9IGI1)
  L-leucine + 2-oxoglutarate = 4-methyl-2-oxopentanoate + L-glutamate [RHEA:18321]
  L-valine + 2-oxoglutarate = 3-methyl-2-oxobutanoate + L-glutamate [RHEA:24813]
  L-isoleucine + 2-oxoglutarate = (S)-3-methyl-2-oxopentanoate + L-glutamate [RHEA:24801]
